Pathway: Teichoic acid biosynthesis - Bacteroides hominis Tbg-22
KEGG pathway bhom00552
Organism: Bacteroides hominis Tbg-22
Projected from a reference pathway through KEGG orthologs, so not all of it need apply to this organism.
Only part of this genome's gene assignments is listed here.
Class: Metabolism > Glycan biosynthesis and metabolism

Teichoic acids (TAs) are a class of cell surface glycopolymers found in the cell wall of Gram-positive bacteria. They are anionic polymers consisting of glycerol phosphate (GroP) or ribitol phosphate (RboP) repeat units linked by phosphodiester bonds. There are two types of teichoic acids: wall teichoic acid (WTA), which is attached to peptidoglycan by a disaccharide linkage unit, and lipoteichoic acid (LTA), which is attached to the plasma membrane by the Glc-DAG anchor. The repat units of both WTA and LTA may further be modified by glycosyl residues and/or D-alanine esters, generating structural variations.

Reactions:
- di-trans,poly-cis-Undecaprenyl diphosphate => di-trans,poly-cis-Undecaprenyl phosphate. di-trans,poly-cis-Undecaprenyl diphosphate + H2O <=> di-trans,poly-cis-Undecaprenyl phosphate + Orthophosphate (R05627, EC 3.6.1.27). Catalysed by undecaprenyl-diphosphatase: OXB14_003860.
